Hexose metabolism in Ligilactobacillus salivarius UCC118

Class: Carbohydrate metabolism. Proteins placed by automatic annotation (unreviewed entries).

Member: aldose 1-epimerase (EC 5.1.3.3); maltose epimerase (EC 5.1.3.21). Genes: galM (LSL_1503, Q1WS22)
  alpha-D-glucose = beta-D-glucose [RHEA:10264]
  alpha-maltose = beta-maltose [RHEA:21228]
